MapMan bin: Chromatin organisation > nucleosome remodeling > ISWI chromatin remodeling complexes > ISWI-CRA complex
Species: Magnolia biondii
Database: MapMan bin assignment (PLAZA 5.0)
Identifier: 12.4.2.3
Parent bin: Chromatin organisation > nucleosome remodeling > ISWI chromatin remodeling complexes
Child terms with annotated genes: Chromatin organisation > nucleosome remodeling > ISWI chromatin remodeling complexes > ISWI-CRA complex > component RINGLET/RLT (1); Chromatin organisation > nucleosome remodeling > ISWI chromatin remodeling complexes > ISWI-CRA complex > component ARID5 (2); Chromatin organisation > nucleosome remodeling > ISWI chromatin remodeling complexes > ISWI-CRA complex > component FHA (1)

Chromatin organisation > nucleosome remodeling > ISWI chromatin remodeling complexes > ISWI-CRA complex > component RINGLET/RLT (1):
MBI06_g04400_MAGBIO

Chromatin organisation > nucleosome remodeling > ISWI chromatin remodeling complexes > ISWI-CRA complex > component ARID5 (2):
- MBI11_g27346_MAGBIO
- MBI13_g01684_MAGBIO

Chromatin organisation > nucleosome remodeling > ISWI chromatin remodeling complexes > ISWI-CRA complex > component FHA (1):
- MBI11_g07419_MAGBIO
